One subsystem of AGORA2 Cellulomonas massiliensis MGYG HGUT 01416, a genome-scale metabolic model of Cellulomonas massiliensis MGYG HGUT 01416, version 2.01: 4 reactions and 2 genes.

- 1D-myo-inositol 1-phosphate(2-) <=> D-Glucose 6-phosphate in the cytosol. Myo-inositol-1-phosphate isomerase (EC 5.5.1.4), encoded by Cellulomonas_massiliensis_MGYG_HGUT_01416__.RAST.CDS.795.
- H2O + 1D-myo-inositol 1-phosphate(2-) => myo-inositol + phosphate in the cytosol. Myo-Inositol 1-Phosphatase (EC 3.1.3.25), encoded by Cellulomonas_massiliensis_MGYG_HGUT_01416__.RAST.CDS.2260.
- H2O + 1D-myo-inositol 3-phosphate(2-) => myo-inositol + phosphate in the cytosol. Myo-Inositol 3-Phosphatase (EC 3.1.3.25), encoded by Cellulomonas_massiliensis_MGYG_HGUT_01416__.RAST.CDS.2260.
- H2O + 1D-myo-inositol 4-phosphate(2-) => myo-inositol + phosphate in the cytosol. Myo-Inositol 4-Phosphatase (EC 3.1.3.25), encoded by Cellulomonas_massiliensis_MGYG_HGUT_01416__.RAST.CDS.2260.

Genes: Cellulomonas_massiliensis_MGYG_HGUT_01416__.RAST.CDS.795, Cellulomonas_massiliensis_MGYG_HGUT_01416__.RAST.CDS.2260

Subsystem: Inositol phosphate metabolism